Organism: Pseudomonas frederiksbergensis. Proteins placed by automatic annotation (unreviewed entries).

Sub-pathway: 3,4-dihydroxybenzoate from 3-dehydroquinate
Step 2 of 2: 3-dehydroshikimate dehydratase (EC 4.2.1.118). Genes: BLL42_17115 (A0A1J0EN35), BK666_11845 (A0A423K5F4)
  3-dehydroshikimate = 3,4-dihydroxybenzoate + H2O [RHEA:24848]

Pathway: 3,4-dihydroxybenzoate biosynthesis (aromatic compound metabolism) in Pseudomonas frederiksbergensis.
